Organism: Aegilops tauschii

Inferred computationally, by protein orthology, from the curated rice pathway; names of forms and residue numbers follow that pathway's proteins.

Steps:

Step 1: Formation of L-Gln from L-Glu in cytosol
NH3 + ATP + L-Glu → ADP + L-Gln + Pi
Location: cytosol
Enzyme or catalyst: AET4Gv20094400, glutamine synthetase activity (EC 6.3.1.2)
Where:
  L-Glu = L-glutamate(1-)
  L-Gln = L-glutamine zwitterion
Leads on, in another pathway, to: L-glutamine+2-oxaloglutarate+ 2 reduced ferredoxins->2 L-glutamate+2 oxidized ferredoxins; glutamate synthesis (NADH dependent) plastidic

Members (1): AET4Gv20094400

Name of the pathway: Glutamine biosynthesis I
Plant Reactome R-ATA-1119293; GO: L-glutamine biosynthetic process (GO:1901704)

Parent pathway: Amino acid biosynthesis